Tetrahydrofolate interconversion in Flammeovirga pacifica

Class: One-carbon metabolism. Proteins placed by automatic annotation (unreviewed entries).

Member: glycine hydroxymethyltransferase (EC 2.1.2.1). Genes: glyA (NH26_14245, A0A1S1Z2C0)
  (6R)-5,10-methylene-5,6,7,8-tetrahydrofolate + glycine + H2O = (6S)-5,6,7,8-tetrahydrofolate + L-serine [RHEA:15481]
Member: methylenetetrahydrofolate reductase (NADH) (EC 1.5.1.54); methylenetetrahydrofolate reductase [NAD(P)H] (EC 1.5.1.20). Genes: NH26_17205 (A0A1S1Z3T7)
  (6S)-5-methyl-5,6,7,8-tetrahydrofolate + NAD(+) = (6R)-5,10-methylene-5,6,7,8-tetrahydrofolate + NADH + H(+) [RHEA:19821]
Member: formate--tetrahydrofolate ligase (EC 6.3.4.3). Genes: fhs (NH26_17100, A0A1S1Z4D0)
  (6S)-5,6,7,8-tetrahydrofolate + formate + ATP = (6R)-10-formyltetrahydrofolate + ADP + phosphate [RHEA:20221]
Member: methylenetetrahydrofolate dehydrogenase (NADP(+)) (EC 1.5.1.5); methenyltetrahydrofolate cyclohydrolase (EC 3.5.4.9). Genes: folD (NH26_04035, A0A1S1YXI9)
  (6R)-5,10-methylene-5,6,7,8-tetrahydrofolate + NADP(+) = (6R)-5,10-methenyltetrahydrofolate + NADPH [RHEA:22812]
  (6R)-5,10-methenyltetrahydrofolate + H2O = (6R)-10-formyltetrahydrofolate + H(+) [RHEA:23700]
